Organism: Spirobacillus cienkowskii. Proteins placed by automatic annotation (unreviewed entries).

Member: 6-carboxytetrahydropterin synthase (EC 4.1.2.50). Genes: DCC88_01920 (A0A369KQY7), DCC88_01125 (A0A369KR83)
  7,8-dihydroneopterin 3'-triphosphate + H2O = 6-carboxy-5,6,7,8-tetrahydropterin + triphosphate + acetaldehyde + 2 H(+) [RHEA:27966]
Member: 7-carboxy-7-deazaguanine synthase (EC 4.3.99.3). Genes: queE (DCC88_01130, A0A369KV06)
  6-carboxy-5,6,7,8-tetrahydropterin + H(+) = 7-carboxy-7-carbaguanine + NH4(+) [RHEA:27974]

Pathway: 7-cyano-7-deazaguanine biosynthesis (purine metabolism) in Spirobacillus cienkowskii.
